Inositol phosphate metabolism in Vibrio sp. (strain Ex25)
Subsystem of Path2Models BMID000000141783, a genome-scale metabolic model of Vibrio sp. (strain Ex25). It holds 8 reactions and 7 genes.
The model assigns no subsystems; reactions are grouped by the KEGG pathway of their KEGG reaction, so a group may be only a fragment of its pathway. Arrows are two-way because the pipeline did not curate directions.

reaction | equation | compartment | EC | gene rule | PMID
MNXR5115_i: D-glyceraldehyde-3-phosphate aldose-ketose-isomerase | glycerone phosphate <=> D-glyceraldehyde 3-phosphate | intracellular | 5.3.1.1 | tpiA or MetaCyc_GJJG_152_MONOMER | -
MNXR3547_i: 1D-myo-Inositol 4-phosphate phosphohydrolase | H2O + 1D-myo-inositol 4-phosphate(2-) <=> myo-inositol + phosphate | intracellular | 3.1.3.25 | suhB or MetaCyc_GJJG_2887_MONOMER | -
MNXR3546_i: 1D-myo-Inositol 3-phosphate phosphohydrolase | H2O + 1D-myo-inositol 3-phosphate(2-) <=> myo-inositol + phosphate | intracellular | 3.1.3.25 | suhB or MetaCyc_GJJG_2887_MONOMER | -
MNXR3542_i: 1D-myo-Inositol 1-phosphate phosphohydrolase | H2O + 1D-myo-inositol 1-phosphate(2-) <=> myo-inositol + phosphate | intracellular | 3.1.3.25 | suhB | -
MNXR60386_i: 1D-myo-inositol-3-phosphate lyase (isomerizing) | beta-D-glucose 6-phosphate(2-) <=> 1D-myo-inositol 3-phosphate(2-) | intracellular | 5.5.1.4 | - | -
MNXR54751_i: 1-Phosphatidyl-1D-myo-inositol-4,5-bisphosphate inositoltrisphosphohydrolase | H2O + 1-phosphatidyl-1D-myo-inositol 3,4-bisphosphate <=> H(+) + 1D-myo-inositol 1,4,5-trisphosphate + 1,2-diacyl-sn-glycerol | intracellular | 3.1.4.11 | MetaCyc_GJJG_2386_MONOMER | -
MNXR3607_i: 3-Oxopropanoate:NAD+ oxidoreductase (decarboxylating, CoA-acetylating) | CoA + 3-oxopropanoate + NAD(+) <=> NADH(2-) + CO(2) + acetyl-CoA(4-) | intracellular | 1.2.1.-, 1.2.1.18, 1.2.1.27 | VEA_RS16905 or VEA_RS22680 | -
MNXR5704_i: 3-Oxopropanoate:NADP+ oxidoreductase (decarboxylating, CoA-acetylating) | CO(2) + acetyl-CoA(4-) + NADPH <=> CoA + 3-oxopropanoate + NADP(+) | intracellular | 1.2.1.-, 1.2.1.18 | VEA_RS16905 or VEA_RS22680 | -